Organism: Pan troglodytes

Receptors in cell-cell communication lists:
1. ITGA9: listed by ConnectomeDB2025; inferred from the human pair; PMID 10944520
2. ITGB1: listed by ConnectomeDB2025; inferred from the human pair; PMID 10944520
3. SDC4: listed by ConnectomeDB2025; inferred from the human pair; PMID 12509413

Ligand: ADAM12